# Lysine biosynthesis - Paroceanicella profunda
KEGG pathway ppru00300
Organism: Paroceanicella profunda (Prokaryotes > Bacteria > Alphaproteobacteria > Paroceanicella)
Derived from the reference map by orthology, which does not show that the pathway is active here.
Class: Metabolism > Amino acid metabolism

[Lysine biosynthesis, succinyl-DAP pathway, aspartate => lysine (module M00016, complete in this genome)]
Step 1: L-Aspartate => 4-Phospho-L-aspartate. ATP + L-Aspartate <=> ADP + 4-Phospho-L-aspartate (R00480, EC 2.7.2.4). Catalysed by aspartate kinase: FDP22_09340.
Step 2: 4-Phospho-L-aspartate => L-Aspartate 4-semialdehyde. L-Aspartate 4-semialdehyde + Orthophosphate + NADP+ <=> 4-Phospho-L-aspartate + NADPH + H+ (R02291, EC 1.2.1.11). Catalysed by aspartate-semialdehyde dehydrogenase: FDP22_08155.
Step 3: L-Aspartate 4-semialdehyde => (2S,4S)-4-Hydroxy-2,3,4,5-tetrahydrodipicolinate. L-Aspartate 4-semialdehyde + Pyruvate <=> (2S,4S)-4-Hydroxy-2,3,4,5-tetrahydrodipicolinate + H2O (R10147, EC 4.3.3.7). Catalysed by 4-hydroxy-tetrahydrodipicolinate synthase: FDP22_04795, FDP22_10025, FDP22_19325, FDP22_23940, FDP22_24315.
Step 4: (2S,4S)-4-Hydroxy-2,3,4,5-tetrahydrodipicolinate => 2,3,4,5-Tetrahydrodipicolinate. 2,3,4,5-Tetrahydrodipicolinate + NAD+ + H2O <=> (2S,4S)-4-Hydroxy-2,3,4,5-tetrahydrodipicolinate + NADH + H+ (R04198, EC 1.17.1.8). Catalysed by 4-hydroxy-tetrahydrodipicolinate reductase: FDP22_17640. Alternatively: 2,3,4,5-Tetrahydrodipicolinate + NADP+ + H2O <=> (2S,4S)-4-Hydroxy-2,3,4,5-tetrahydrodipicolinate + NADPH + H+ (R04199, EC 1.17.1.8). Catalysed by 4-hydroxy-tetrahydrodipicolinate reductase: FDP22_17640.
Step 5: 2,3,4,5-Tetrahydrodipicolinate => N-Succinyl-2-L-amino-6-oxoheptanedioate. Succinyl-CoA + 2,3,4,5-Tetrahydrodipicolinate + H2O <=> CoA + N-Succinyl-2-L-amino-6-oxoheptanedioate (R04365, EC 2.3.1.117). Catalysed by 2,3,4,5-tetrahydropyridine-2,6-dicarboxylate N-succinyltransferase: dapD (FDP22_00695).
Step 6: N-Succinyl-2-L-amino-6-oxoheptanedioate <=> N-Succinyl-LL-2,6-diaminoheptanedioate. N-Succinyl-LL-2,6-diaminoheptanedioate + 2-Oxoglutarate <=> N-Succinyl-2-L-amino-6-oxoheptanedioate + L-Glutamate (R04475, EC 2.6.1.17). Catalysed by acetylornithine/N-succinyldiaminopimelate aminotransferase: FDP22_00165.
Step 7: N-Succinyl-LL-2,6-diaminoheptanedioate => LL-2,6-Diaminoheptanedioate. N-Succinyl-LL-2,6-diaminoheptanedioate + H2O <=> Succinate + LL-2,6-Diaminoheptanedioate (R02734, EC 3.5.1.18). Catalysed by succinyl-diaminopimelate desuccinylase: dapE (FDP22_00705), FDP22_03360.
Step 8: LL-2,6-Diaminoheptanedioate <=> meso-2,6-Diaminoheptanedioate (R02735, EC 5.1.1.7). Catalysed by diaminopimelate epimerase: FDP22_15255.
Step 9: meso-2,6-Diaminoheptanedioate => L-Lysine. meso-2,6-Diaminoheptanedioate <=> L-Lysine + CO2 (R00451, EC 4.1.1.20). Catalysed by diaminopimelate decarboxylase: lysA (FDP22_10440).

[Further reactions]
- meso-2,6-Diaminoheptanedioate => UDP-N-acetylmuramoyl-L-alanyl-gamma-D-glutamyl-meso-2,6-diaminopimelate. ATP + UDP-N-acetylmuramoyl-L-alanyl-D-glutamate + meso-2,6-Diaminoheptanedioate <=> ADP + Orthophosphate + UDP-N-acetylmuramoyl-L-alanyl-gamma-D-glutamyl-meso-2,6-diaminopimelate (R02788, EC 6.3.2.13). Catalysed by UDP-N-acetylmuramoyl-L-alanyl-D-glutamate--2,6-diaminopimelate ligase: FDP22_01090.
- UDP-N-acetylmuramoyl-L-alanyl-gamma-D-glutamyl-meso-2,6-diaminopimelate => UDP-N-acetylmuramoyl-L-alanyl-D-glutamyl-6-carboxy-L-lysyl-D-alanyl-D-alanine. ATP + UDP-N-acetylmuramoyl-L-alanyl-gamma-D-glutamyl-meso-2,6-diaminopimelate + D-Alanyl-D-alanine <=> ADP + Orthophosphate + UDP-N-acetylmuramoyl-L-alanyl-D-glutamyl-6-carboxy-L-lysyl-D-alanyl-D-alanine (R04617, EC 6.3.2.10). Catalysed by UDP-N-acetylmuramoyl-tripeptide--D-alanyl-D-alanine ligase: murF (FDP22_01085).
- L-Homoserine <=> L-Aspartate 4-semialdehyde. L-Homoserine + NAD+ <=> L-Aspartate 4-semialdehyde + NADH + H+ (R01773, EC 1.1.1.3). Catalysed by homoserine dehydrogenase: FDP22_07805.
- L-Homoserine <=> L-Aspartate 4-semialdehyde. L-Homoserine + NADP+ <=> L-Aspartate 4-semialdehyde + NADPH + H+ (R01775, EC 1.1.1.3). Catalysed by homoserine dehydrogenase: FDP22_07805.

[Modules complete in this genome]
- Lysine biosynthesis, succinyl-DAP pathway, aspartate => lysine (M00016)
